Peptidoglycan biosynthesis in Anaeromicropila herbilytica

Class: Cell wall biogenesis. Proteins placed by automatic annotation (unreviewed entries).

Member: D-alanine--D-alanine ligase (EC 6.3.2.4). Genes: ddl (bsdtb5_01110, A0A7R7EHL0)
  2 D-alanine + ATP = D-alanyl-D-alanine + ADP + phosphate + H(+) [RHEA:11224]
Member: UDP-N-acetylmuramate dehydrogenase (EC 1.3.1.98). Genes: murB (bsdtb5_38270, A0A7R7EPE2)
  UDP-N-acetyl-alpha-D-muramate + NADP(+) = UDP-N-acetyl-3-O-(1-carboxyvinyl)-alpha-D-glucosamine + NADPH + H(+) [RHEA:12248]
Member: glutamate racemase (EC 5.1.1.3). Genes: murI (bsdtb5_01120, A0A7R7EI23), yrpC (bsdtb5_31630, A0A7R7IF78)
  L-glutamate = D-glutamate [RHEA:12813]
Member: UDP-N-acetylmuramoyl-L-alanine--D-glutamate ligase (EC 6.3.2.9). Genes: murD (bsdtb5_28480, A0A7R7IEX1)
  UDP-N-acetyl-alpha-D-muramoyl-L-alanine + D-glutamate + ATP = UDP-N-acetyl-alpha-D-muramoyl-L-alanyl-D-glutamate + ADP + phosphate + H(+) [RHEA:16429]
Member: UDP-N-acetylglucosamine 1-carboxyvinyltransferase (EC 2.5.1.7). Genes: murAB (bsdtb5_00520, A0A7R7EHX9), murA (bsdtb5_28460, A0A7R7IE25)
  phosphoenolpyruvate + UDP-N-acetyl-alpha-D-glucosamine = UDP-N-acetyl-3-O-(1-carboxyvinyl)-alpha-D-glucosamine + phosphate [RHEA:18681]
Member: UDP-N-acetylmuramate--L-alanine ligase (EC 6.3.2.8). Genes: murC (bsdtb5_02580, A0A7R7EHS1)
  UDP-N-acetyl-alpha-D-muramate + L-alanine + ATP = UDP-N-acetyl-alpha-D-muramoyl-L-alanine + ADP + phosphate + H(+) [RHEA:23372]
Member: UDP-N-acetylmuramoyl-L-alanyl-D-glutamate--2,6-diaminopimelate ligase (EC 6.3.2.13). Genes: murE1 (bsdtb5_28710, A0A7R7EMY0)
  UDP-N-acetyl-alpha-D-muramoyl-L-alanyl-D-glutamate + meso-2,6-diaminopimelate + ATP = UDP-N-acetyl-alpha-D-muramoyl-L-alanyl-gamma-D-glutamyl-meso-2,6-diaminopimelate + ADP + phosphate + H(+) [RHEA:23676]
Member: peptidoglycan glycosyltransferase (EC 2.4.99.28). Genes: pbpD (bsdtb5_02540, A0A7R7EHQ3), bsdtb5_06540 (A0A7R7IBZ6), mrcA (bsdtb5_13330, A0A7R7IDI2)
  [GlcNAc-(1->4)-Mur2Ac(oyl-L-Ala-gamma-D-Glu-L-Lys-D-Ala-D-Ala)](n)-di-trans,octa-cis-undecaprenyl diphosphate + beta-D-GlcNAc-(1->4)-Mur2Ac(oyl-L-Ala-gamma-D-Glu-L-Lys-D-Ala-D-Ala)-di-trans,octa-cis-undecaprenyl diphosphate = [GlcNAc-(1->4)-Mur2Ac(oyl-L-Ala-gamma-D-Glu-L-Lys-D-Ala-D-Ala)](n+1)-di-trans,octa-cis-undecaprenyl diphosphate + di-trans,octa-cis-undecaprenyl diphosphate + H(+) [RHEA:23708]
Member: UDP-N-acetylmuramoyl-tripeptide--D-alanyl-D-alanine ligase (EC 6.3.2.10). Genes: murF (bsdtb5_28700, A0A7R7EMG1)
  D-alanyl-D-alanine + UDP-N-acetyl-alpha-D-muramoyl-L-alanyl-gamma-D-glutamyl-meso-2,6-diaminopimelate + ATP = UDP-N-acetyl-alpha-D-muramoyl-L-alanyl-gamma-D-glutamyl-meso-2,6-diaminopimeloyl-D-alanyl-D-alanine + ADP + phosphate + H(+) [RHEA:28374]
Member: phospho-N-acetylmuramoyl-pentapeptide-transferase (EC 2.7.8.13). Genes: mraY2 (bsdtb5_28490, A0A7R7EMI4)
  UDP-N-acetyl-alpha-D-muramoyl-L-alanyl-gamma-D-glutamyl-meso-2,6-diaminopimeloyl-D-alanyl-D-alanine + di-trans,octa-cis-undecaprenyl phosphate = di-trans,octa-cis-undecaprenyl diphospho-N-acetyl-alpha-D-muramoyl-L-alanyl-D-glutamyl-meso-2,6-diaminopimeloyl-D-alanyl-D-alanine + UMP [RHEA:28386]
Member: undecaprenyldiphospho-muramoylpentapeptide beta-N-acetylglucosaminyltransferase (EC 2.4.1.227). Genes: murG (bsdtb5_42170, A0A7R7EQ50)
  di-trans,octa-cis-undecaprenyl diphospho-N-acetyl-alpha-D-muramoyl-L-alanyl-D-glutamyl-meso-2,6-diaminopimeloyl-D-alanyl-D-alanine + UDP-N-acetyl-alpha-D-glucosamine = di-trans,octa-cis-undecaprenyl diphospho-[N-acetyl-alpha-D-glucosaminyl-(1->4)]-N-acetyl-alpha-D-muramoyl-L-alanyl-D-glutamyl-meso-2,6-diaminopimeloyl-D-alanyl-D-alanine + UDP + H(+) [RHEA:31227]
Other members. Genes: bsdtb5_20880 (A0A7R7EL65), dacF (bsdtb5_26910, A0A7R7EML1), bsdtb5_42770 (A0A7R7EQA6), bsdtb5_26780 (A0A7R7ID40), bsdtb5_26370 (A0A7R7ID99), bsdtb5_32930 (A0A7R7IDR4)
